# maker-scaffold722-snap-gene-2.34 targets

Organism: Eragrostis tef
Source: PlantRegMap
Method: promoter motif matches that lie in conserved elements or pass the FunTFBS conservation filter

Targets with a functional binding site (FunTFBS) (17):
maker-scaffold10133-augustus-gene-0.40, snap_masked-scaffold6227-abinit-gene-0.8, maker-scaffold364-snap-gene-1.43, maker-scaffold4128-augustus-gene-0.36, maker-scaffold5550-augustus-gene-2.14, maker-scaffold366-augustus-gene-1.44, snap_masked-scaffold3067-abinit-gene-0.21, maker-scaffold46-augustus-gene-0.32, maker-scaffold3953-snap-gene-0.33, maker-scaffold1808-augustus-gene-0.24, maker-scaffold8213-augustus-gene-0.34, maker-scaffold6549-augustus-gene-0.39, maker-scaffold696-augustus-gene-0.29, maker-scaffold409-augustus-gene-3.17, maker-scaffold105-snap-gene-5.71, maker-scaffold3153-snap-gene-0.19, snap_masked-scaffold11106-abinit-gene-1.10

Targets with a motif in a conserved element (95):
maker-scaffold1355-snap-gene-0.44, snap_masked-scaffold231-abinit-gene-0.20, augustus_masked-scaffold12238-abinit-gene-0.0, maker-scaffold1740-snap-gene-1.16, augustus_masked-scaffold15329-abinit-gene-0.5, maker-scaffold1001-snap-gene-0.40, maker-scaffold11766-augustus-gene-0.14, maker-scaffold1023-snap-gene-0.46, snap_masked-scaffold6594-abinit-gene-0.9, maker-scaffold1309-augustus-gene-1.28, maker-scaffold493-augustus-gene-2.15, maker-scaffold2219-augustus-gene-1.26, augustus_masked-scaffold1561-abinit-gene-0.0, maker-scaffold170-augustus-gene-1.24, augustus_masked-scaffold4987-abinit-gene-0.6, maker-scaffold6986-augustus-gene-1.23, maker-scaffold5349-snap-gene-0.21, maker-scaffold610-augustus-gene-1.39, maker-scaffold3511-augustus-gene-0.31, maker-scaffold12443-snap-gene-0.9, snap_masked-scaffold1690-abinit-gene-0.7, snap_masked-scaffold1316-abinit-gene-0.27, maker-scaffold2401-snap-gene-0.8, maker-scaffold3710-snap-gene-1.21, snap_masked-scaffold100-abinit-gene-0.11,
maker-scaffold1523-augustus-gene-2.46, maker-scaffold3197-augustus-gene-1.29, augustus_masked-scaffold553-abinit-gene-1.2, augustus_masked-scaffold1535-abinit-gene-1.6, maker-scaffold1087-snap-gene-0.51, maker-scaffold48-augustus-gene-3.43, maker-scaffold4687-augustus-gene-0.30, maker-scaffold1628-snap-gene-1.68, maker-scaffold1372-snap-gene-0.35, maker-scaffold2938-snap-gene-0.45, snap_masked-scaffold389-abinit-gene-2.25, maker-scaffold983-augustus-gene-0.34, maker-scaffold1493-augustus-gene-2.35, snap_masked-scaffold1520-abinit-gene-0.7, snap_masked-scaffold1832-abinit-gene-0.21, maker-scaffold4117-augustus-gene-0.41, maker-scaffold4566-snap-gene-0.43, maker-scaffold6918-snap-gene-1.35, maker-scaffold1698-augustus-gene-0.38, maker-scaffold22166-snap-gene-0.7, maker-scaffold4314-augustus-gene-0.31, maker-scaffold1698-augustus-gene-0.36, augustus_masked-scaffold629-abinit-gene-0.12, snap_masked-scaffold1977-abinit-gene-0.7, maker-scaffold9972-snap-gene-0.50,
augustus_masked-scaffold1536-abinit-gene-1.1, augustus_masked-scaffold746-abinit-gene-0.8, augustus_masked-scaffold42-abinit-gene-1.1, maker-scaffold383-augustus-gene-2.25, maker-scaffold376-snap-gene-1.35, maker-scaffold5014-snap-gene-0.42, maker-scaffold2037-augustus-gene-3.24, augustus_masked-scaffold3805-abinit-gene-0.7, maker-scaffold1869-augustus-gene-0.18, maker-scaffold6245-augustus-gene-0.23, augustus_masked-scaffold6989-abinit-gene-0.3, snap_masked-scaffold3140-abinit-gene-0.26, maker-scaffold2724-snap-gene-0.54, snap_masked-scaffold1636-abinit-gene-2.27, maker-scaffold10-augustus-gene-0.24, snap_masked-scaffold172-abinit-gene-0.23, maker-scaffold12097-snap-gene-0.16, maker-scaffold5635-augustus-gene-0.36, maker-scaffold3435-augustus-gene-0.37, maker-scaffold1710-snap-gene-1.53, augustus_masked-scaffold3145-abinit-gene-0.0, maker-scaffold10638-snap-gene-0.49, maker-scaffold1995-snap-gene-0.35, snap_masked-scaffold5297-abinit-gene-0.26, maker-scaffold2312-augustus-gene-1.56,
maker-scaffold8077-snap-gene-0.36, maker-scaffold610-augustus-gene-3.41, augustus_masked-scaffold1093-abinit-gene-0.15, snap_masked-scaffold1280-abinit-gene-1.22, augustus_masked-scaffold610-abinit-gene-0.3, maker-scaffold4160-snap-gene-0.30, maker-scaffold515-snap-gene-0.37, maker-scaffold1052-augustus-gene-1.39, snap_masked-scaffold11450-abinit-gene-0.12, maker-scaffold4194-augustus-gene-2.35, maker-scaffold11926-snap-gene-0.33, maker-scaffold4103-snap-gene-0.28, maker-scaffold233-augustus-gene-3.25, maker-scaffold3496-augustus-gene-1.25, maker-scaffold51-snap-gene-3.56, maker-scaffold3330-snap-gene-1.36, snap_masked-scaffold8717-abinit-gene-0.1, maker-scaffold389-snap-gene-2.53, maker-scaffold131-augustus-gene-0.25, maker-scaffold7419-snap-gene-0.31
